Organism: Friedmanniella luteola. Proteins placed by automatic annotation (unreviewed entries).

Sub-pathway: acetyl-CoA from acetate
Step 1 of 2: acetate kinase (EC 2.7.2.1). Genes: ackA (SAMN04488543_4392, A0A1H2ACS7)
  acetate + ATP = acetyl phosphate + ADP [RHEA:11352]
Step 2 of 2: phosphate acetyltransferase (EC 2.3.1.8). Genes: SAMN04488543_4393 (A0A1H2ACX2)
  acetyl-CoA + phosphate = acetyl phosphate + CoA [RHEA:19521]

Pathway: acetyl-CoA biosynthesis (metabolic intermediate biosynthesis) in Friedmanniella luteola.
